Pathway: Pentose phosphate pathway - Dyella japonica
KEGG pathway dja00030
Organism: Dyella japonica (Prokaryotes > Bacteria > other Gammaproteobacteria > Dyella)
Projected from a reference pathway through KEGG orthologs, so not all of it need apply to this organism.
Class: Metabolism > Carbohydrate metabolism

The pentose phosphate pathway is a process of glucose turnover that produces NADPH as reducing equivalents and pentoses as essential parts of nucleotides. There are two different phases in the pathway. One is irreversible oxidative phase in which glucose-6P is converted to ribulose-5P by oxidative decarboxylation, and NADPH is generated. The other is reversible non-oxidative phase in which phosphorylated sugars are interconverted to generate xylulose-5P, ribulose-5P, and ribose-5P. Phosphoribosyl pyrophosphate (PRPP) formed from ribose-5P is an activated compound used in the biosynthesis of histidine and purine/pyrimidine nucleotides. This pathway map also shows the Entner-Doudoroff pathway where 6-P-gluconate is dehydrated and then cleaved into pyruvate and glyceraldehyde-3P.

Pentose phosphate pathway (Pentose phosphate cycle) (module M00004, complete in this genome):
1) beta-D-Glucose 6-phosphate => D-Glucono-1,5-lactone 6-phosphate. beta-D-Glucose 6-phosphate + NADP+ <=> D-Glucono-1,5-lactone 6-phosphate + NADPH + H+ (R02736, EC 1.1.1.363, 1.1.1.49). Catalysed by glucose-6-phosphate 1-dehydrogenase: HY57_03745. Alternatively: beta-D-Glucose 6-phosphate + NAD+ <=> D-Glucono-1,5-lactone 6-phosphate + NADH + H+ (R10907, EC 1.1.1.363). Catalysed by glucose-6-phosphate 1-dehydrogenase: HY57_03745.
2) D-Glucono-1,5-lactone 6-phosphate => 6-Phospho-D-gluconate. D-Glucono-1,5-lactone 6-phosphate + H2O <=> 6-Phospho-D-gluconate (R02035, EC 3.1.1.31). Catalysed by 6-phosphogluconolactonase: HY57_03750.
3) 6-Phospho-D-gluconate => D-Ribulose 5-phosphate. 6-Phospho-D-gluconate + NADP+ <=> D-Ribulose 5-phosphate + CO2 + NADPH + H+ (R01528, EC 1.1.1.44). Catalysed by 6-phosphogluconate dehydrogenase: HY57_02270. Alternatively: 6-Phospho-D-gluconate + NAD+ <=> D-Ribulose 5-phosphate + CO2 + NADH + H+ (R10221, EC 1.1.1.343). Catalysed by 6-phosphogluconate dehydrogenase: HY57_02270.
4) D-Ribulose 5-phosphate <=> D-Xylulose 5-phosphate (R01529, EC 5.1.3.1). Catalysed by ribulose-phosphate 3-epimerase: HY57_05575.
5) From the product of step 3: D-Ribulose 5-phosphate <=> D-Ribose 5-phosphate. D-Ribose 5-phosphate <=> D-Ribulose 5-phosphate (R01056, EC 5.3.1.6). Catalysed by ribose 5-phosphate isomerase A: HY57_05740.
6) D-Ribose 5-phosphate + D-Xylulose 5-phosphate <=> Sedoheptulose 7-phosphate + D-Glyceraldehyde 3-phosphate. Sedoheptulose 7-phosphate + D-Glyceraldehyde 3-phosphate <=> D-Ribose 5-phosphate + D-Xylulose 5-phosphate (R01641, EC 2.2.1.1). Catalysed by transketolase: HY57_20130.
7) Sedoheptulose 7-phosphate + D-Glyceraldehyde 3-phosphate <=> D-Erythrose 4-phosphate + D-Fructose 6-phosphate (R08575, EC 2.2.1.2). Catalysed by transaldolase: HY57_20630.
8) D-Erythrose 4-phosphate + D-Xylulose 5-phosphate <=> D-Fructose 6-phosphate + D-Glyceraldehyde 3-phosphate. D-Fructose 6-phosphate + D-Glyceraldehyde 3-phosphate <=> D-Erythrose 4-phosphate + D-Xylulose 5-phosphate (R01067, EC 2.2.1.1). Catalysed by transketolase: HY57_20130.
9) D-Fructose 6-phosphate <=> alpha-D-Glucose 6-phosphate. alpha-D-Glucose 6-phosphate <=> D-Fructose 6-phosphate (R13199, EC 5.3.1.9). Catalysed by glucose-6-phosphate isomerase: HY57_17555.
10) alpha-D-Glucose 6-phosphate <=> beta-D-Glucose 6-phosphate (R02739, EC 5.3.1.9). Catalysed by glucose-6-phosphate isomerase: HY57_17555.

Entner-Doudoroff pathway, glucose-6P => glyceraldehyde-3P + pyruvate (module M00008, complete in this genome):
1) beta-D-Glucose 6-phosphate => D-Glucono-1,5-lactone 6-phosphate. Reaction R02736 (HY57_03745), as in step 1 of module M00004.
2) D-Glucono-1,5-lactone 6-phosphate => 6-Phospho-D-gluconate. Reaction R02035 (HY57_03750), as in step 2 of module M00004.
3) 6-Phospho-D-gluconate => 2-Dehydro-3-deoxy-6-phospho-D-gluconate. 6-Phospho-D-gluconate <=> 2-Dehydro-3-deoxy-6-phospho-D-gluconate + H2O (R02036, EC 4.2.1.12). Catalysed by phosphogluconate dehydratase: HY57_03755.
4) 2-Dehydro-3-deoxy-6-phospho-D-gluconate <=> D-Glyceraldehyde 3-phosphate + Pyruvate (R05605, EC 4.1.2.14). Catalysed by 2-dehydro-3-deoxyphosphogluconate aldolase / (4S)-4-hydroxy-2-oxoglutarate aldolase: HY57_03760.

Further reactions:
  D-Fructose 6-phosphate => D-Fructose 1,6-bisphosphate. ATP + D-Fructose 6-phosphate <=> ADP + D-Fructose 1,6-bisphosphate (R00756, EC 2.7.1.11). Catalysed by ATP-dependent phosphofructokinase / diphosphate-dependent phosphofructokinase: HY57_00075.
  D-Fructose 1,6-bisphosphate <=> D-Glyceraldehyde 3-phosphate. D-Fructose 1,6-bisphosphate <=> Glycerone phosphate + D-Glyceraldehyde 3-phosphate (R01068, EC 4.1.2.13). Catalysed by fructose-bisphosphate aldolase, class I: HY57_20140; fructose-bisphosphate aldolase, class I: HY57_09745.
  D-Ribose 5-phosphate <=> 5-Phospho-alpha-D-ribose 1-diphosphate. ATP + D-Ribose 5-phosphate <=> AMP + 5-Phospho-alpha-D-ribose 1-diphosphate (R01049, EC 2.7.6.1). Catalysed by ribose-phosphate pyrophosphokinase: HY57_18670.
  D-Fructose 6-phosphate <=> D-Fructose 1,6-bisphosphate. Diphosphate + D-Fructose 6-phosphate <=> Orthophosphate + D-Fructose 1,6-bisphosphate (R00764, EC 2.7.1.90). Catalysed by ATP-dependent phosphofructokinase / diphosphate-dependent phosphofructokinase: HY57_00075.
  D-Fructose 1,6-bisphosphate => D-Fructose 6-phosphate. D-Fructose 1,6-bisphosphate + H2O <=> D-Fructose 6-phosphate + Orthophosphate (R00762, EC 3.1.3.11). Catalysed by fructose-1,6-bisphosphatase I: HY57_03190.
  alpha-D-Glucose 6-phosphate <=> beta-D-Fructose 6-phosphate (R02740, EC 5.3.1.9). Catalysed by glucose-6-phosphate isomerase: HY57_17555.
  D-Gluconic acid => 6-Phospho-D-gluconate. ATP + D-Gluconic acid <=> ADP + 6-Phospho-D-gluconate (R01737, EC 2.7.1.12). Catalysed by gluconokinase: HY57_06710.
  D-Gluconic acid <=> 2-Keto-D-gluconic acid. D-Gluconic acid + NADP+ <=> 2-Keto-D-gluconic acid + NADPH + H+ (R01739, EC 1.1.1.215). Catalysed by glyoxylate/hydroxypyruvate/2-ketogluconate reductase: HY57_15660.
  D-Gluconic acid => 2-Keto-D-gluconic acid. D-Gluconic acid + FAD <=> 2-Keto-D-gluconic acid + FADH2 (R01741, EC 1.1.99.3). Catalysed by gluconate 2-dehydrogenase alpha chain: HY57_02155, HY57_13065; gluconate 2-dehydrogenase gamma chain: HY57_02150, HY57_13070.
  D-Ribose <=> D-Ribose 5-phosphate. ATP + D-Ribose <=> ADP + D-Ribose 5-phosphate (R01051, EC 2.7.1.15). Catalysed by ribokinase: HY57_03440.
  alpha-D-Ribose 1-phosphate <=> D-Ribose 5-phosphate (R01057, EC 5.4.2.2). Catalysed by phosphoglucomutase: HY57_13875; phosphomannomutase / phosphoglucomutase: HY57_02855, HY57_20075.
  Deoxyribose <=> 2-Deoxy-D-ribose 5-phosphate. 2-Deoxy-D-ribose 5-phosphate + ADP <=> Deoxyribose + ATP (R02750, EC 2.7.1.15). Catalysed by ribokinase: HY57_03440.

Modules complete in this genome:
  Pentose phosphate pathway (Pentose phosphate cycle) (M00004)
  PRPP biosynthesis, ribose-5P => PRPP (M00005)
  Pentose phosphate pathway, oxidative phase, glucose-6P => ribulose-5P (M00006)
  Pentose phosphate pathway, non-oxidative phase, fructose-6P => ribose-5P (M00007)
  Entner-Doudoroff pathway, glucose-6P => glyceraldehyde-3P + pyruvate (M00008)
